A KEGG organism pathway
Organism: Marmota marmota marmota (Alpine marmot) (Eukaryotes > Animals > Mammals > Rodents)
Projected from a reference pathway through KEGG orthologs, so not all of it need apply to this organism.

## Reactions
Malonyl-[acp] methyl ester => 3-Ketoglutaryl-[acp] methyl ester. Malonyl-[acp] methyl ester + Malonyl-[acyl-carrier protein] <=> 3-Ketoglutaryl-[acp] methyl ester + CO2 + Acyl-carrier protein (R10115, EC 2.3.1.179). Catalysed by 3-oxoacyl-[acyl-carrier-protein] synthase II: Oxsm (107145542).
Glutaryl-[acp] methyl ester => 3-Ketopimeloyl-[acp] methyl ester. Glutaryl-[acp] methyl ester + Malonyl-[acyl-carrier protein] <=> 3-Ketopimeloyl-[acp] methyl ester + CO2 + Acyl-carrier protein (R10119, EC 2.3.1.179). Catalysed by 3-oxoacyl-[acyl-carrier-protein] synthase II: Oxsm.
Biotin => Biotinyl-5'-AMP. ATP + Biotin <=> Diphosphate + Biotinyl-5'-AMP (R01074, EC 6.3.4.10, 6.3.4.11, 6.3.4.15, 6.3.4.9). Catalysed by biotin---protein ligase: Hlcs (107136469).
Biotinyl-5'-AMP => Holo-[carboxylase]. Biotinyl-5'-AMP + Apo-[carboxylase] <=> AMP + Holo-[carboxylase] (R05145, EC 6.3.4.10, 6.3.4.11, 6.3.4.15, 6.3.4.9). Catalysed by biotin---protein ligase: Hlcs.
Biocytin => L-Lysine + Biotin. Biocytin + H2O <=> Biotin + L-Lysine (R01077, EC 3.5.1.12). Catalysed by biotinidase: Btd (107149653).

Name of this pathway: Biotin metabolism - Marmota marmota marmota (Alpine marmot)
KEGG pathway mmma00780
Class: Metabolism > Metabolism of cofactors and vitamins
